Organism: Rattus norvegicus

Receptors in cell-cell communication lists:
Igflr1: listed by ConnectomeDB2025; inferred from the human pair; PMID 21454693

Ligand: AC093995.2